# Nitrogen metabolism - Christiangramia flava
KEGG pathway gfl00910
Organism: Christiangramia flava (Prokaryotes > Bacteria > Bacteroidota > Christiangramia)
Projected from a reference pathway through KEGG orthologs, so not all of it need apply to this organism.
Class: Metabolism > Energy metabolism

The biological process of the nitrogen cycle is a complex interplay among different microorganisms catalyzing different reactions, where nitrogen is found in various oxidation states ranging from +5 in nitrate to -3 in ammonia. The core nitrogen cycle involves four reduction pathways and two oxidation pathways. Nitrogen fixation is the process of reducing atmospheric molecular nitrogen to ammonia, a biologically useful reduced form incorporated into amino acids and other vital compounds. The ability of fixing atmospheric nitrogen by the nitrogenase enzyme complex is present in restricted prokaryotes (diazotrophs). The other reduction pathways are assimilatory nitrate reduction and dissimilatory nitrate reduction both for conversion to ammonia, and denitrification. Denitrification is a respiration in which nitrate or nitrite is reduced as a terminal electron acceptor under low oxygen or anoxic conditions, producing gaseous nitrogen compounds (N2, NO and N2O) to the atmosphere. The two oxidation pathways are nitrification and anaerobic ammonium oxidation (anammox). Nitrification is the oxidation of ammonia (NH3) with oxygen into nitrite followed by the oxidation of nitrite into nitrate. The first step is performed by ammonia-oxidizing microorganisms (e.g., Nitrosomonas and Nitrosococcus) and the second step by nitrite-oxidizing microorganisms (e.g., Nitrobacter). Anammox is a biochemical process of oxidizing ammonium (NH4+) into dinitrogen gas (N2) using nitrite as an electron acceptor. It occurs in the anammoxosome, a membrane bound compartment inside the cytoplasm, of anammox bacteria (e.g., Planctomycetes).

Reactions:
  Nitric oxide => Nitrous oxide. 2 Nitric oxide + 2 Ferrocytochrome c + 2 H+ <=> Nitrous oxide + 2 Ferricytochrome c + H2O (R00294, EC 1.7.2.5). Catalysed by nitric oxide reductase subunit B: GRFL_0382.
  Ammonia => L-Glutamine. ATP + L-Glutamate + Ammonia <=> ADP + Orthophosphate + L-Glutamine (R00253, EC 6.3.1.2). Catalysed by glutamine synthetase: GRFL_2302, GRFL_2303.
  L-Glutamate <=> Ammonia. L-Glutamate + NADP+ + H2O <=> 2-Oxoglutarate + Ammonia + NADPH + H+ (R00248, EC 1.4.1.13, 1.4.1.4). Catalysed by glutamate dehydrogenase (NADP+): GRFL_1269; glutamate synthase (NADPH) large chain: GRFL_0957; glutamate synthase (NADPH) small chain: GRFL_0958.
  L-Glutamine => L-Glutamate. 2 L-Glutamate + NADP+ <=> L-Glutamine + 2-Oxoglutarate + NADPH + H+ (R00114, EC 1.4.1.13). Catalysed by glutamate synthase (NADPH) large chain: GRFL_0957; glutamate synthase (NADPH) small chain: GRFL_0958.
  CO2 => HCO3-. HCO3- + H+ <=> CO2 + H2O (R10092, EC 4.2.1.1). Catalysed by carbonic anhydrase: GRFL_1529; carbonic anhydrase: GRFL_2706.
